Secondary metabolism > terpenoids > methylerythritol phosphate (MEP) pathway > 4-diphosphocytidyl-2-C-methyl-D-erythritol synthase
Brassica napus, MapMan bin assignment (PLAZA 5.0)

Identifier: 9.1.2.4
Parent bin: Secondary metabolism > terpenoids > methylerythritol phosphate (MEP) pathway

Genes assigned to this bin (2):
- A02p32920
- C02p50650
